Alternate Carbon Metabolism in Rickettsia akari str Hartford
Subsystem of EMBL GEMs Rickettsia akari str Hartford, a genome-scale metabolic model of Rickettsia akari str Hartford. It holds 21 reactions and 9 genes.
The model file names no subsystems; reactions are grouped by the subsystem or pathway that their identifiers have in BiGG, VMH, KEGG or MetaCyc, so a group may be only a fragment of its pathway.

1. Arabinose-5-phosphate isomerase, EC 5.3.1.13
   D-Ribulose 5-phosphate <=> D-Arabinose 5-phosphate  (cytosol)
   Genes: WP_012149624.1

2. N-acetylmuramate 6-phosphate hydrolase, EC 4.2.1.126
   N-acetylmuramate 6-phosphate + H2O => N-Acetyl-D-glucosamine 6-phosphate + D-Lactate  (cytosol)

3. N-acetylmannosamine 6-phosphate epimerase, EC 5.1.3.9
   N-Acetyl-D-mannosamine 6-phosphate <=> N-Acetyl-D-glucosamine 6-phosphate  (cytosol)

4. N-Acetylneuraminate lyase, EC 4.1.3.3
   N-Acetylneuraminate => N-Acetyl-D-mannosamine + Pyruvate  (cytosol)

5. N-acetyl-D-mannosamine kinase, EC 2.7.1.60
   N-Acetyl-D-mannosamine + ATP => N-Acetyl-D-mannosamine 6-phosphate + ADP + H+  (cytosol)

6. Methylisocitrate lyase, EC 4.1.3.30
   Methylisocitrate <=> Pyruvate + Succinate  (cytosol)

7. L-fucose isomerase, EC 5.3.1.3
   D Arabinose <=> D-Ribulose  (cytosol)
   Genes: WP_012149381.1

8. 3,5-cyclic-nucleotide phosphodiesterase
   H2O + Cyclic diguanosine monophosphate => H+ + 5-Phosphoguanylyl(3->5)guanosine  (cytosol)
   Genes: WP_012013313.1 or WP_012149304.1 or WP_012149557.1

9. Glycerol-3-phosphate dehydrogenase (NADP), EC 1.1.1.94
   Glycerol 3-phosphate + NADP+ <=> Dihydroxyacetone phosphate + H+ + NADPH  (cytosol)
   Genes: WP_012149581.1

10. Glycolate oxidase
   Glycolate + Ubiquinone-8 => Glyoxylate + Ubiquinol-8  (cytosol)

11. Methylmalonyl-CoA decarboxylase, EC 4.1.1.9
   H+ + (S)-Methylmalonyl-CoA => CO2 + Propanoyl-CoA  (cytosol)

12. 2-methylcitrate synthase, EC 2.3.3.5
   H2O + Oxaloacetate + Propanoyl-CoA => 2-Methylcitrate + CoA + H+  (cytosol)

13. 2-methylcitrate dehydratase, EC 4.2.1.79
   2-Methylcitrate => Cis-2-Methylaconitate + H2O  (cytosol)

14. 2-methylisocitrate dehydratase, EC 4.2.1.99
   Cis-2-Methylaconitate + H2O <=> Methylisocitrate  (cytosol)
   Genes: WP_012150096.1

15. Phenylacetate-CoA ligase, EC 6.2.1.30
   ATP + CoA + Phenylacetic acid => AMP + Phenylacetyl-CoA + Diphosphate  (cytosol)

16. Phosphomannomutase, EC 5.4.2.8
   D-Mannose 1-phosphate <=> D-Mannose 6-phosphate  (cytosol)
   Genes: WP_012149620.1

17. Phosphopentomutase, EC 5.4.2, 5.4.2.2, 5.4.2.7
   Alpha-D-Ribose 1-phosphate <=> Alpha-D-Ribose 5-phosphate  (cytosol)

18. Phosphopentomutase 2 (deoxyribose), EC 5.4.2.7
   2-Deoxy-D-ribose 1-phosphate <=> 2-Deoxy-D-ribose 5-phosphate  (cytosol)

19. Deoxyribose-phosphate aldolase, EC 4.1.2.4
   2-Deoxy-D-ribose 5-phosphate => Acetaldehyde + Glyceraldehyde 3-phosphate  (cytosol)

20. UDPglucose 4-epimerase, EC 5.1.3.2
   UDPglucose <=> UDPgalactose  (cytosol)
   Genes: WP_012149430.1

21. 3-methyl-2-oxopentanoate dehydrogenase (ferredoxin)
   (S)-3-Methyl-2-oxopentanoate + CoA + Ferredoxin (oxidized form 4:2) <=> CO2 + H+ + 2-Methylbutanoyl-CoA + Ferredoxin (reduced form 4:2)  (cytosol)

Genes: WP_012149624.1, WP_012149381.1, WP_012013313.1, WP_012149304.1, WP_012149557.1, WP_012149581.1, WP_012150096.1, WP_012149620.1, WP_012149430.1